Tetrahydrofolate biosynthesis in Prevotella koreensis

Class: Cofactor biosynthesis. Proteins placed by automatic annotation (unreviewed entries).

Sub-pathway: 2-amino-4-hydroxy-6-hydroxymethyl-7,8-dihydropteridine diphosphate from 7,8-dihydroneopterin triphosphate
Step 3 of 4: dihydroneopterin aldolase (EC 4.1.2.25). Genes: folB (EHV08_09985, A0A3S0PBN5)
  7,8-dihydroneopterin = 6-hydroxymethyl-7,8-dihydropterin + glycolaldehyde [RHEA:10540]

Sub-pathway: 5,6,7,8-tetrahydrofolate from 7,8-dihydrofolate
Step 1 of 1: dihydrofolate reductase (EC 1.5.1.3). Genes: EHV08_10875 (A0A432LMV2)
  (6S)-5,6,7,8-tetrahydrofolate + NADP(+) = 7,8-dihydrofolate + NADPH + H(+) [RHEA:15009]

Not placed at a step:
Other members. Genes: folK (EHV08_09670, A0A3S0PD87), EHV08_03795 (A0A432LII9)
